Pentose phosphate pathway in Agrobacterium tomkonis CFBP 6623

Class: Carbohydrate degradation. Proteins placed by automatic annotation (unreviewed entries).

Sub-pathway: D-ribose 5-phosphate from D-ribulose 5-phosphate (non-oxidative stage)
Step 1 of 1: ribose-5-phosphate isomerase (EC 5.3.1.6). Genes: rpiA (AGR3A_Cc240030, A0A1S7PBU8)
  aldehydo-D-ribose 5-phosphate = D-ribulose 5-phosphate [RHEA:14657]

Sub-pathway: D-glyceraldehyde 3-phosphate and beta-D-fructose 6-phosphate from D-ribose 5-phosphate and D-xylulose 5-phosphate (non-oxidative stage)
Step 2 of 3: transaldolase (EC 2.2.1.2). Genes: tal (AGR3A_Lc60017, A0A1S7S5B7)
  D-sedoheptulose 7-phosphate + D-glyceraldehyde 3-phosphate = D-erythrose 4-phosphate + beta-D-fructose 6-phosphate [RHEA:17053]

Sub-pathway: D-ribulose 5-phosphate from D-glucose 6-phosphate (oxidative stage)
Step 1 of 3: glucose-6-phosphate dehydrogenase (NADP(+)) (EC 1.1.1.49); glucose-6-phosphate dehydrogenase [NAD(P)(+)] (EC 1.1.1.363). Genes: zwf (AGR3A_Cc420091, A0A1S7Q906)
  D-glucose 6-phosphate + NADP(+) = 6-phospho-D-glucono-1,5-lactone + NADPH + H(+) [RHEA:15841]
Step 2 of 3: 6-phosphogluconolactonase (EC 3.1.1.31). Genes: pgl (AGR3A_Cc420092, A0A1S7Q921)
  6-phospho-D-glucono-1,5-lactone + H2O = 6-phospho-D-gluconate + H(+) [RHEA:12556]
Step 3 of 3: phosphogluconate dehydrogenase (NADP(+)-dependent, decarboxylating) (EC 1.1.1.44). Genes: gnd (AGR3A_Cc250068, A0A1S7PDX3)
  6-phospho-D-gluconate + NADP(+) = D-ribulose 5-phosphate + CO2 + NADPH [RHEA:10116]
